Riboflavin biosynthesis in Pseudoduganella violacea

Class: Cofactor biosynthesis. Proteins placed by automatic annotation (unreviewed entries).

Sub-pathway: 2-hydroxy-3-oxobutyl phosphate from D-ribulose 5-phosphate
Step 1 of 1: 3,4-dihydroxy-2-butanone-4-phosphate synthase (EC 4.1.99.12). Genes: ribB (FHS03_004413, A0A7W5BFH2), ribB (FHS03_005398, A0A7W5FWY0)
  D-ribulose 5-phosphate = (2S)-2-hydroxy-3-oxobutyl phosphate + formate + H(+) [RHEA:18457]

Sub-pathway: 5-amino-6-(D-ribitylamino)uracil from GTP
Step 1 of 4: GTP cyclohydrolase II (EC 3.5.4.25). Genes: ribA (FHS03_004345, A0A7W5FVW6)
  GTP + 4 H2O = 2,5-diamino-6-hydroxy-4-(5-phosphoribosylamino)-pyrimidine + formate + 2 phosphate + 3 H(+) [RHEA:23704]
Step 2 of 4: diaminohydroxyphosphoribosylaminopyrimidine deaminase (EC 3.5.4.26); 5-amino-6-(5-phosphoribosylamino)uracil reductase (EC 1.1.1.193). Genes: FHS03_005405 (A0A7W5BFR8)
  2,5-diamino-6-hydroxy-4-(5-phosphoribosylamino)-pyrimidine + H2O + H(+) = 5-amino-6-(5-phospho-D-ribosylamino)uracil + NH4(+) [RHEA:21868]
  5-amino-6-(5-phospho-D-ribitylamino)uracil + NADP(+) = 5-amino-6-(5-phospho-D-ribosylamino)uracil + NADPH + H(+) [RHEA:17845]

Sub-pathway: riboflavin from 2-hydroxy-3-oxobutyl phosphate and 5-amino-6-(D-ribitylamino)uracil
Step 1 of 2: 6,7-dimethyl-8-ribityllumazine synthase (EC 2.5.1.78). Genes: ribH (FHS03_005397, A0A7W5FWR2)
  (2S)-2-hydroxy-3-oxobutyl phosphate + 5-amino-6-(D-ribitylamino)uracil = 6,7-dimethyl-8-(1-D-ribityl)lumazine + phosphate + 2 H2O + H(+) [RHEA:26152]
